Isopentenyl diphosphate biosynthesis via DXP pathway in Desulfosporosinus acididurans

Class: Isoprenoid biosynthesis. Proteins placed by automatic annotation (unreviewed entries).

Sub-pathway: isopentenyl diphosphate from 1-deoxy-D-xylulose 5-phosphate
Step 1 of 6: 1-deoxy-D-xylulose-5-phosphate reductoisomerase (EC 1.1.1.267). Genes: dxr (DEAC_c34070, A0A0J1FP74)
  2-C-methyl-D-erythritol 4-phosphate + NADP(+) = 1-deoxy-D-xylulose 5-phosphate + NADPH + H(+) [RHEA:13717]
Step 2 of 6: 2-C-methyl-D-erythritol 4-phosphate cytidylyltransferase (EC 2.7.7.60). Genes: ispD (DEAC_c06830, A0A0J1IS30)
  2-C-methyl-D-erythritol 4-phosphate + CTP + H(+) = 4-CDP-2-C-methyl-D-erythritol + diphosphate [RHEA:13429]
Step 3 of 6: 4-(cytidine 5'-diphospho)-2-C-methyl-D-erythritol kinase (EC 2.7.1.148). Genes: ispE (DEAC_c11220, A0A0J1FW11)
  4-CDP-2-C-methyl-D-erythritol + ATP = 4-CDP-2-C-methyl-D-erythritol 2-phosphate + ADP + H(+) [RHEA:18437]
Step 4 of 6: 2-C-methyl-D-erythritol 2,4-cyclodiphosphate synthase (EC 4.6.1.12). Genes: ispF (DEAC_c06840, A0A0J1FVZ0)
  4-CDP-2-C-methyl-D-erythritol 2-phosphate = 2-C-methyl-D-erythritol 2,4-cyclic diphosphate + CMP [RHEA:23864]
Step 5 of 6: (E)-4-hydroxy-3-methylbut-2-enyl-diphosphate synthase (flavodoxin) (EC 1.17.7.3). Genes: ispG (DEAC_c34090, A0A0J1FMR5)
  (2E)-4-hydroxy-3-methylbut-2-enyl diphosphate + oxidized [flavodoxin] + H2O + 2 H(+) = 2-C-methyl-D-erythritol 2,4-cyclic diphosphate + reduced [flavodoxin] [RHEA:43604]
Step 6 of 6: 4-hydroxy-3-methylbut-2-enyl diphosphate reductase (EC 1.17.7.4). Genes: ispH (DEAC_c13700, A0A0J1FUN8)
  dimethylallyl diphosphate + 2 oxidized [2Fe-2S]-[ferredoxin] + H2O = (2E)-4-hydroxy-3-methylbut-2-enyl diphosphate + 2 reduced [2Fe-2S]-[ferredoxin] + 2 H(+) [RHEA:24825]
  isopentenyl diphosphate + 2 oxidized [2Fe-2S]-[ferredoxin] + H2O = (2E)-4-hydroxy-3-methylbut-2-enyl diphosphate + 2 reduced [2Fe-2S]-[ferredoxin] + 2 H(+) [RHEA:24488]
